Organism: Lolium perenne
Source: MapMan bin assignment (PLAZA 5.0)

Genes assigned to this bin (1):
- V3.Lp_chr6_0G8332

MapMan bin: DNA damage response > nucleotide excision repair (NER) > transcription-coupled nucleotide excision repair (TC-NER) > DNA repair factor (UVSSA)
Identifier: 14.6.2.4
Parent bin: DNA damage response > nucleotide excision repair (NER) > transcription-coupled nucleotide excision repair (TC-NER)
